Organism: Zea mays
Source: MapMan bin assignment (PLAZA 5.0) (part 1 of 2)

DNA-dependent polymerase (Pol) complexes (38):
- LOC100037782 (required to maintain repression 7)
- LOC100191330 (uncharacterized LOC100191330)
- LOC100193880 (DNA-directed RNA polymerases II and IV subunit 5A)
- LOC100273250 (uncharacterized LOC100273250)
- LOC100273995 (uncharacterized LOC100273995)
- LOC100274213 (DNA-directed RNA polymerase II subunit J)
- LOC100276725 (uncharacterized LOC100276725)
- LOC100277195 (uncharacterized LOC100277195)
- LOC100279825 (DNA-directed RNA polymerase I subunit 1)
- LOC100281008 (uncharacterized LOC100281008)
- LOC100282338 (DNA-directed RNA polymerase II 16 kDa polypeptide)
- LOC100282532 (DNA-directed RNA polymerases I, II, and III 14.4 kDa polypeptide)
- LOC100282883 (uncharacterized LOC100282883)
- LOC100283223 (DNA-directed RNA polymerase II 19 kDa polypeptide)
- LOC100284005 (uncharacterized LOC100284005)
- LOC100285329 (DNA-directed RNA polymerase II 14.5 kDa polypeptide)
- LOC100286035 (uncharacterized LOC100286035)
- LOC103626041 (DNA-directed RNA polymerase II subunit RPB2)
- LOC103627413 (DNA-directed RNA polymerases II, IV and V subunit 11)
- LOC103627418 (DNA-directed RNA polymerases II, IV and V subunit 11)
- LOC103629391 (DNA-directed RNA polymerase III subunit 2)
- LOC103643410 (DNA-directed RNA polymerase I subunit 2)
- LOC103646285 (DNA-directed RNA polymerase III subunit 1)
- LOC103646824 (DNA-directed RNA polymerases II, IV and V subunit 9A)
- LOC103654914 (DNA-directed RNA polymerase V subunit 1)
- LOC109939581 (DNA-directed RNA polymerases II, IV and V subunit 11-like)
- LOC541967 (DNA-directed RNA polymerase II subunit 1)
- Zm00001eb049200
- Zm00001eb086380
- Zm00001eb137030
- Zm00001eb138580
- Zm00001eb230190
- Zm00001eb247250
- Zm00001eb247270
- Zm00001eb247280
- Zm00001eb270680
- Zm00001eb408310
- Zm00001eb431870

Polymerase I-dependent transcription (10):
- LOC100272544 (RNA polymerase I specific transcription initiation factor RRN3 protein)
- LOC100275443 (uncharacterized LOC100275443)
- LOC100276501 (uncharacterized LOC100276501)
- LOC100277277 (Mediator-associated protein 2)
- LOC100282699 (uncharacterized LOC100282699)
- LOC100284469 (uncharacterized LOC100284469)
- LOC100501385 (uncharacterized LOC100501385)
- LOC542022 (uncharacterized LOC542022)
- Zm00001eb094360
- Zm00001eb276770

Polymerase II-dependent transcription (211):
LOC100191260, LOC100191357, LOC100191949, LOC100192494, LOC100192734, LOC100192788, LOC100192795, LOC100192799, LOC100192820, LOC100193043, LOC100193504, LOC100193607, LOC100193632, LOC100193654, LOC100193677, LOC100193821, LOC100193879, LOC100193909, LOC100193939, LOC100193949, LOC100193962, LOC100216774, LOC100216833, LOC100216909, LOC100216950,
LOC100217076, LOC100217154, LOC100217208, LOC100217288, LOC100272776, LOC100273074, LOC100273144, LOC100273149, LOC100273335, LOC100273603, LOC100273788, LOC100273854, LOC100273893, LOC100273936, LOC100274041, LOC100274258, LOC100274342, LOC100274429, LOC100274560, LOC100275267, LOC100275297, LOC100275342, LOC100275576, LOC100275588, LOC100275927,
LOC100276074, LOC100276155, LOC100276705, LOC100276830, LOC100276869, LOC100276988, LOC100277150, LOC100277397, LOC100277408, LOC100278816, LOC100278925, LOC100278950, LOC100279078, LOC100279243, LOC100279254, LOC100279273, LOC100279335, LOC100279374, LOC100279518, LOC100279775, LOC100279985, LOC100280349, LOC100281034, LOC100281967, LOC100282138,
LOC100282247, LOC100282260, LOC100282361, LOC100282440, LOC100282526, LOC100282789, LOC100282901, LOC100282906, LOC100283041, LOC100283348, LOC100283405, LOC100283439, LOC100283483, LOC100283957, LOC100284160, LOC100284240, LOC100284257, LOC100284506, LOC100284536, LOC100284562, LOC100285251, LOC100285960, LOC100286085, LOC100286233, LOC100286346,
LOC100304013, LOC100304282, LOC100381584, LOC100382420, LOC100382503, LOC100382790, LOC100382802, LOC100383032, LOC100383540, LOC100383633, LOC100383723, LOC100383729, LOC100383822, LOC100383983, LOC100384016, LOC100384108, LOC100384269, LOC100384646, LOC100384748, LOC100384823, LOC100501416, LOC100501569, LOC100501797, LOC100502369, LOC103625921,
LOC103626013, LOC103627127, LOC103629278, LOC103630545, LOC103630556, LOC103630794, LOC103630860, LOC103631336, LOC103631568, LOC103631885, LOC103631936, LOC103632948, LOC103633122, LOC103633132, LOC103634102, LOC103635458, LOC103637903, LOC103638012, LOC103638625, LOC103638720, LOC103639350, LOC103640534, LOC103640873, LOC103641463, LOC103643172,
LOC103645755, LOC103645818, LOC103645851, LOC103646054, LOC103647359, LOC103647642, LOC103648198, LOC103649688, LOC103649715, LOC103649783, LOC103650260, LOC103650604, LOC103650763, LOC103650984, LOC103651319, LOC103651391, LOC103653535, LOC103654689, LOC103654915, LOC103655492, LOC109943460, LOC109944834, LOC109944853, LOC541965, LOC542030,
LOC542031, LOC542240, LOC542241, LOC542677, MED11, MED6, TAF8_4, Zm00001eb022020, Zm00001eb022190, Zm00001eb055510, Zm00001eb056090, Zm00001eb059570, Zm00001eb068820, Zm00001eb072320, Zm00001eb087640, Zm00001eb095270, Zm00001eb110330, Zm00001eb206180, Zm00001eb206370, Zm00001eb211560, Zm00001eb220320, Zm00001eb228470, Zm00001eb237080, Zm00001eb259920, Zm00001eb267070,
Zm00001eb268290, Zm00001eb272390, Zm00001eb273740, Zm00001eb276770, Zm00001eb289330, Zm00001eb356080, Zm00001eb367750, Zm00001eb382450, Zm00001eb386500, Zm00001eb395740, Zm00001eb440670

Polymerase III-dependent transcription (53):
LOC100192729, LOC100193305, LOC100193764, LOC100216676, LOC100216772, LOC100274140, LOC100274636, LOC100276973, LOC100281261, LOC100283887, LOC100284033, LOC100284691, LOC100304161, LOC100382351, LOC100383605, LOC103627379, LOC103627513, LOC103628985, LOC103631568, LOC103635274, LOC103639605, LOC103651514, LOC103652996, LOC103653625, LOC118472110,
LOC542240, LOC542241, Zm00001eb011340, Zm00001eb047190, Zm00001eb190030, Zm00001eb210070, Zm00001eb219440, Zm00001eb220320, Zm00001eb247930, Zm00001eb247940, Zm00001eb247960, Zm00001eb247980, Zm00001eb254630, Zm00001eb254640, Zm00001eb254650, Zm00001eb254660, Zm00001eb254680, Zm00001eb254710, Zm00001eb254720, Zm00001eb254760, Zm00001eb254770, Zm00001eb254790, Zm00001eb254800, Zm00001eb254840, Zm00001eb269010,
Zm00001eb269020, Zm00001eb367360, Zm00001eb440850

Transcriptional regulation (2412):
GRF1 LOC109945271 LOC103644381 LOC100382992 LOC542010 LOC100191630 LOC100272601 LOC103651472 LOC100274201 LOC109943270 LOC100277177 LOC100275784 LOC103655619 LOC100194274 LOC100273858 gpm925 Zm00001eb301410 Zm00001eb011290 LOC103635292 LOC100101539 LOC100284277 LOC100284949 LOC100383196 LOC103650675 LOC103650023
Zm00001eb427980 LOC100194200 LOC100275361 LOC109944961 LOC103640687 LOC541744 LOC118476893 LOC103638019 LOC100502387 FCL1 Zm00001eb180280 LOC103650076 sbp16 LOC100274451 LOC100280592 LOC100284039 LOC100381405 LOC100283939 LOC103642126 LOC118473580 LOC100283948 LOC100275504 LOC103633350 LOC103627335 LOC103641361
LOC100383479 LOC100502181 LOC103655506 LOC103655152 LOC542013 LOC100383076 LOC100279803 LOC100191995 LOC100284818 LOC118472999 LOC100281498 LOC100278452 LOC103643406 LOC100272565 LOC100285965 LOC100383078 LOC100383487 MADS13 LOC109939901 LOC100282331 LOC103654172 LOC100193074 LOC103639033 LOC100276588 LOC606433
LOC103645223 LOC103627544 LOC100285621 LOC103634943 LOC103643927 LOC100191652 LOC103626839 LOC100273300 LOC100501225 LOC100285609 LOC103645568 LOC100282073 LOC100273609 LOC103625846 LOC103632720 LOC100282357 LOC100272412 LOC103646512 LOC103631776 LOC103646360 LOC100285977 LOC100281244 LOC103627547 Zm00001eb124970 LOC103638091
Zm00001eb248550 LOC103639796 LOC118473188 sbp20 LOC100281172 LOC100191188 LOC732738 LOC100274370 LOC100284463 LOC100381732 LOC100274206 Zm00001eb327660 LOC103645307 LOC100275104 LOC541961 LOC100304210 LOC103634799 LOC100285672 LOC100037764 LOC103643889 LOC100281240 LOC100285348 Zm00001eb379720 LOC103641377 LOC100192658
LOC107228387 LOC100194335 LOC100281386 LOC100037768 LOC100384296 LOC100281501 LOC541969 LOC100280414 LOC100279854 LOC100272413 LOC100282329 LOC100284525 LOC100273199 LOC542704 LOC103647652 LOC100194106 LOC103655609 LOC103633564 Zm00001eb336960 LOC100277644 LOC100281294 LOC100217305 LOC100502540 LOC732799 LOC100285705
LOC100193902 LOC103643602 LOC100283109 LOC100283401 LOC103650966 LOC100284600 Zm00001eb151460 LOC103627005 LOC100216759 LOC100276948 LOC100283504 LOC103649534 LOC100279631 LOC103641126 LOC100191919 LOC103643109 LOC115072894 LOC541726 LOC100194255 LOC100285229 LOC103638821 Zm00001eb103600 LOC103651274 LOC109940870 LOC103655480
LOC103651266 LOC100304070 LOC109939433 LOC100275351 LOC100384757 LOC103630625 LOC100279729 LOC100216628 LOC100216625 LOC100276548 LOC541995 LOC100382434 LOC103629573 Zm00001eb150330 SCR LOC103630256 LOC103642145 LOC541754 LOC103635051 LOC103630854 LOC103630375 LOC100501071 LOC100193529 MYB123 LOC100279537
Zm00001eb311030 LOC100281295 sbp25 LOC100285814 LOC100275252 LOC100191954 LOC100283393 LOC100273514 Zm00001eb269620 LOC100216719 LOC103636098 LOC109943138 LOC100283408 LOC100381877 LOC100191533 LOC100383604 LOC100278364 LOC100384540 LOC542569 LOC100282086 LOC100285359 LOC100282307 LOC103650455 LOC103647248 LOC100282896
LOC103652837 LOC103647803 LOC100286078 LOC103641342 LOC100384623 LOC100382901 LOC100284380 LOC100192627 LOC103647665 LOC100381753 LOC100194357 Zm00001eb253580 LOC100304121 LOC100383106 LOC107303347 LOC542008 Zm00001eb432450 LOC100274482 GRAS5 LOC100277728 LOC100193577 LOC100283083 LOC606438 LOC100283435 LOC100281328
sbp5 LOC100274128 LOC100384128 LOC541782 LOC100216655 LOC103638770 LOC103636172 LOC100285675 LOC100281024 LOC103628824 LOC100285768 LOC100191441 LOC100381716 Zm00001eb007580 LOC100282178 Zm00001eb408370 Zm00001eb438150 LOC100192057 LOC103645195 LOC100273362 Zm00001eb236230 LOC103654460 LOC100282916 Zm00001eb161010 ZFP10_4
LOC109942268 LOC118474460 LOC100286191 LOC103637592 LOC100273177 LOC103644073 LOC100501680 LOC103650490 LOC100274073 LOC100217195 Zm00001eb062660 LOC103630774 LOC103635380 LOC100273284 LOC103635363 LOC100193925 LOC103639594 LOC103625838 LOC103631171 LOC103627314 LOC103640601 LOC100283600 Zm00001eb419370 LOC100277066 Zm00001eb295410
Zm00001eb080470 LOC100282509 Zm00001eb268460 LOC103647086 LOC100194400 LOC103639087 LOC100272925 LOC103647448 LOC100381853 LOC100273077 LOC100280919 LOC100272340 LOC103639394 LOC100381893 Zm00001eb243420 LOC100272967 sbp12 LOC100502466 LOC103647411 LOC111589339 LOC541728 LOC100216901 LOC100384300 LOC103649624 LOC100272652
LOC103632894 LOC103627498 LOC100273484 LOC100383886 LOC100193442 LOC103627102 LOC103635307 Zm00001eb385850 Zm00001eb405080 LOC103629433 LOC100384509 LOC542197 LOC103653294 LOC100502328 LOC100278375 LOC100272470 LOC103637653 LOC100273707 Zm00001eb087220 sbp17 LOC103628116 LOC103631929 LOC100281143 LOC100283252 LOC103640045
LOC100857076 LOC103643737 LOC103636132 Zm00001eb254520 LOC100273749 LOC100194214 Zm00001eb375800 LOC100194372 LOC103654854 LOC103634904 LOC100279769 Zm00001eb434020 LOC100272346 LOC100192847 LOC103629196 LOC100037746 LOC100273192 Zm00001eb032870 LOC103637459 LOC100191786 LOC100279785 LOC100384616 LOC103650001 LOC103631056 LOC100281900
LOC103637635 LOC100284530 LOC103640879 LOC100272997 LOC100193196 LOC100274398 LOC100280864 LOC103651699 Zm00001eb365480 LOC100280093 LOC103644077 LOC100283628 LOC100192050 LOC103628926 LOC118474046 LOC103634651 LOC100282346 LOC103651065 EREB165 Zm00001eb266370 LOC111347720 LOC103654112 LOC103639302 LOC100274900 LOC103633664
Opaque11 LOC100273793 LOC100384377 LOC100284888 LOC100284907 LOC100282682 LOC100275567 LOC100383235 LOC103651395 Zm00001eb434840 Zm00001eb052210 LOC103653624 LOC100281586 LOC101202695 LOC100194109 LOC100285514 LOC100383358 LOC103631557 LOC103651689 LOC100193126 LOC103643131 LOC118476191 Zm00001eb275290 LOC103633138 LOC103631376
LOC103631088 LOC103632654 LOC100193967 LOC100276563 LOC103637889 LOC103646120 LOC100285917 LOC100147736 LOC103640609 LOC100502435 Zm00001eb196110 Os03g0120900_0 LOC100285165 LOC100281453 LOC100281419 Zm00001eb067930 LOC100284076 LOC100381953 sbp1 LOC100283619 LOC103638434 LOC100274444 LOC100279056 LOC118475780 LOC100284254
LOC103633352 LOC100382216 LOC100857067 LOC100273685 LOC100282731 LOC103653502 LOC100282378 Zm00001eb130560 LOC103641961 LOC103641406 LOC541882 LOC100382144 LOC100192956 LOC100284355 LOC103627275 LOC541670 LOC103625915 LOC109939610 LOC100191731 LOC103638685 LOC100283355 LOC100279873 LOC103627615 LOC103628691 LOC103653868
LOC100192577 LOC103632830 Zm00001eb241270 LOC542198 LOC100286293 LOC100191909 LOC100272543 LOC100279725 LOC100272484 LOC100502193 LOC542515 LOC100273879 LOC100381548 LOC103646270 LOC100284657 LOC103633308 LOC118473091 LOC100286181 LOC100304300 LOC103637909 EREB158 LOC100284778 LOC103627668 LOC100194332 Zm00001eb291030
LOC103631727 LOC100275986 LOC100275101 LOC100193808 LOC103641578 LOC100217205 LOC103629727 LOC100286013 LOC100282650 Zm00001eb430980 LOC100274320 LOC100384404 LOC103654735 LOC100193646 LOC103647984 LOC103629098 LOC103636625 Zm00001eb136140 LOC103639560 LOC103639264 LOC103647749 LOC100284841 Zm00001eb182960 LOC100279630 LOC103639220
LOC100273855 Zm00001eb108200 LOC103633720 Zm00001eb209880 LOC100193110 LOC100415938 LOC103634590 LOC542390 LOC100037787 LOC100383221 LOC118473583 LOC100272590 LOC100273081 LOC103626260 LOC103651916 LOC100279191 LOC103654430 LOC100501452 LOC103639528 LOC103637431 LOC100273544 LOC103640385 LOC100280792 LOC115100998 LOC100281848
LOC100277305 LOC103651515 LOC103651359 LOC100384452 LOC118476989 Zm00001eb164370 ms32 LOC100383951 LOC103626249 LOC103651451 LOC542391 LOC103634369 LOC109946013 LOC100283853 LOC103636513 LOC100125641 LOC103629778 LOC100101543 LOC100383060 Zm00001eb326550 LOC100274549 LOC103630553 Zm00001eb020630 LOC103650011 LOC100280758
LOC103644154 LOC100286079 LOC103636205 LOC103633674 Zm00001eb020400 LOC100272921 LOC100191470 LOC100193483 LOC103629107 LOC542039 LOC100383692 LOC100285175 LOC542709 LOC103630552 LOC100101545 LOC100273424 LOC103632393 LOC109943268 Zm00001eb440870 LOC100383722 BA1 LOC103654491 LOC103635608 LOC100272313 EREB86
LOC100285289 LOC100383957 LOC100383369 LOC100382180 LOC100275344 LOC100283120 LOC103630399 Zm00001eb060210 LOC103643992 LOC103638481 LOC103626167 LOC100275540 LOC103630771 LOC100101536 LOC100037740 LOC100283969 LOC100194090 P LOC103652720 LOC103638777 Zm00001eb133730 Zm00001eb136820 LOC103632795 LOC100273446 LOC100272950
LOC103627305 LOC541765 LOC103639484 LOC103628923 LOC100282240 LOC109942015 LOC100502393 LOC103647917 LOC103626867 LOC103650692 LOC100383480 LOC103626563 LOC103625855 LOC100275216 LOC103650792 LOC542744 LOC100285205 LOC103634641 LOC118473585 LOC100284049 LOC100285902 Zm00001eb405090 LOC100191784 Zm00001eb125090 Zm00001eb195700
LOC100282635 LOC103641332 LOC100272603 Zm00001eb062760 LOC100191873 Zm00001eb001210 LOC103630378 LOC100285361 LOC100502464 LOC103627587 LOC100274564 LOC100280215 Zm00001eb313650 LOC100304247 Zm00001eb292970 LOC100191563 Zm00001eb190870 Zm00001eb206730 LOC103647790 LOC103629496 LOC100281685 LOC100283388 LOC100273304 LOC100281227 LOC103647946
LOC100304343 LOC103633023 LOC100383201 LOC100282983 LOC100191412 Zm00001eb298580 LOC103651033 LOC100193310 LOC100275411 NLP2_3 LOC100194129 LOC100384337 LOC542488 R-S LOC103634944 LOC118473535 Zm00001eb345820 LOC101027155 LOC103638983 LOC100285220 LOC100193658 LOC100283911 LOC100125635 LOC103637541 LOC103639063
LOC100193234 LOC103647058 LOC103633535 LOC100216773 sbp7 LOC100285525 LOC100216597 LOC103643942 LOC732756 LOC100279914 LOC103635353 LOC109944541 LOC100285029 Zm00001eb421820 LOC100276850 LOC103628970 LOC103626987 LOC100286212 Zm00001eb113670 Zm00001eb391550 Zm00001eb280480 LOC100216818 LOC103647818 LOC103652715 Zm00001eb399810
LOC100304316 LOC103629955 LOC103629636 LOC100502167 Zm00001eb081540 LOC103647798 LOC103626730 LOC103635844 LOC109942397 LOC542034 LOC100281752 LOC100280222 Zm00001eb375780 LOC118476907 LOC100383297 Zm00001eb114530 Zm00001eb280440 LOC100381940 LOC100281232 LOC100101542 Zm00001eb049880 LOC100279287 LOC103650524 LOC103630405 LOC100280932
LOC100279519 LOC103630034 LOC100193990 Zm00001eb309360 LOC100193706 LOC100286266 LOC100283988 LOC100381642 LOC100285081 LOC100274388 LOC100384736 LOC100280226 LOC103653865 LOC103638524 LOC103633089 LOC100283759 LOC109942252 LOC103643744 LOC100501406 LOC103644612 LOC100383177 LOC103629004 LOC103649916 Zm00001eb121290 Zm00001eb107340
LOC100191175 LOC100282932 LOC100276383 LOC103625765 LOC542255 LOC103642708 LOC103641260 LOC100281529 LOC103653706 Zm00001eb414380 LOC100272800 LOC103630207 LOC100284814 LOC542697 LOC100281171 LOC100383246 LOC100275129 LOC103649967 LOC103648003 LOC100502386 LOC109621226 LOC103649954 LOC103635916 LOC100192560 LOC101027179
LOC103627502 LOC100281337 Zm00001eb372360 LOC100282963 LOC100281545 Zm00001eb135560 Zm00001eb124980 LOC118473385 LOC542184 LOC100383144 LOC100280102 Zm00001eb171220 Zm00001eb093060 LOC100381448 LOC100277570 LOC103639119 LOC100273103 MADS33 LOC103630560 LOC100274025 LOC103650192 Zm00001eb110950 LOC542666 LOC732788 LOC100286030
LOC100191170 LOC103636652 LOC100283667 Zm00001eb395320 LOC103632950 Zm00001eb065430 LOC100279991 Zm00001eb196430 LOC100272446 LOC100285024 LOC100280447 LOC100274838 LOC103647123 LOC103638717 LOC100382319 LOC100279555 LOC100284111 LOC100193498 LOC100274010 LOC100273140 Zm00001eb341230 LOC100382084 LOC103631741 LOC100125640 LOC100037755
LOC100285905 LOC100279452 Zm00001eb037040 Zm00001eb217480 LOC100384381 LOC103625988 LOC103654916 Zm00001eb384820 Zm00001eb375760 LOC103654423 LOC100285332 LOC100502220 LOC100282944 LOC542487 LOC542037 LOC100286150 Zm00001eb199350 LOC100273698 LOC542187 LOC103629246 LOC103639074 LOC103650975 LOC103636710 sbp4 LOC100277492
LOC100286206 LOC107436005 LOC103642549 LBD29_0 LOC103652960 LOC100286024 LOC103636726 LOC100272251 LOC103653867 LOC100285116 LOC100284623 LOC103628164 LOC100277669 LOC100281065 LOC103639595 LOC100191517 LOC100280700 LOC100285940 LOC103639241 LOC103634695 LOC100281063 Zm00001eb347900 LOC100383551 LOC103636634 LOC100382470
LOC103646009 LOC100101538 LOC100281160 LOC100276585 LOC100284866 LOC100281788 Zm00001eb006730 LOC103649351 LOC103635674 LOC103638861 LOC100282457 LOC103647615 LOC103634472 LOC103643157 LOC100216617 LOC100285003 LOC100280124 LOC103637745 LOC100283357 LOC100193411 LOC100037786 LOC103633135 LOC103645994 Zm00001eb136150 Zm00001eb417670
LOC100281797 Zm00001eb197160 Zm00001eb241070 LOC103649675 LOC103647375 LOC103636520 LOC103653114 LOC103629847 LOC542112 LOC100383253 Zm00001eb133740 LOC100284389 LOC100285904 LOC103630535 LOC103626780 LOC100382187 LOC100194157 LOC118475817 LOC103638100 LOC103639277 PIRL_1 LOC100278472 LOC100284285 LOC103635442 LOC115032973
Zm00001eb387600 LOC100279608 LOC103653468 LOC103627392 LOC100276519 LOC103635477 Zm00001eb142410 LOC107522107 LOC100273182 Zm00001eb006060 LOC103654285 LOC103643281 LOC100281288 LOC100272943 LOC103626227 LOC103639992 LOC100382333 LOC103634720 LOC103631785 LOC100280736 LOC100191878 LOC100383946 LOC103626929 LOC541636 LOC542256
Zm00001eb285050 LOC100285829 LOC103640885 Zm00001eb299490 LOC100284969 LOC109943509 LOC100304371 LOC103626675 LOC100276261 LOC100285472 LOC100280716 LOC100273393 LOC100193169 LOC103636297 LOC103644524 LOC103634926 LOC103633436 Zm00001eb157100 LOC100281507 LOC100381595 LOC109939587 LOC100284930 Zm00001eb152690 LOC107546774 EREB63
LOC103640508 LOC100282826 LOC542042 sbp21 LOC100193144 LOC100192554 LOC100285453 LOC103647526 LOC103650836 LOC100273913 LOC100274197 LOC100285086 EREB38 LOC542130 LOC100280906 LOC541638 LOC103648671 LOC100383572 LOC100384258 LOC100384553 LOC100279789 LOC100281947 LOC100192880 LOC542325 LOC100284873

MapMan bin: RNA biosynthesis
Identifier: 15
Child terms with annotated genes: RNA biosynthesis > DNA-dependent RNA polymerase (Pol) complexes (38); RNA biosynthesis > RNA polymerase I-dependent transcription (10); RNA biosynthesis > RNA polymerase II-dependent transcription (211); RNA biosynthesis > RNA polymerase III-dependent transcription (53); RNA biosynthesis > transcriptional regulation (2412); RNA biosynthesis > organelle machinery (68)
